Pathway: Lipopolysaccharide biosynthesis - Bacteroides difficilis
KEGG pathway bds00540
Organism: Bacteroides difficilis (Prokaryotes > Bacteria > Bacteroidota > Bacteroides)
Derived from the reference map by orthology, which does not show that the pathway is active here.
Only part of this genome's gene assignments is listed here.
Class: Metabolism > Glycan biosynthesis and metabolism

Reactions
- UDP-N-acetyl-alpha-D-glucosamine => UDP-3-O-(3-hydroxytetradecanoyl)-N-acetylglucosamine. (3R)-3-Hydroxytetradecanoyl-[acyl-carrier protein] + UDP-N-acetyl-alpha-D-glucosamine <=> Acyl-carrier protein + UDP-3-O-(3-hydroxytetradecanoyl)-N-acetylglucosamine (R04567, EC 2.3.1.129). Catalysed by UDP-N-acetylglucosamine acyltransferase: lpxA (ACNOGP_08780).
- UDP-2,3-bis(3-hydroxytetradecanoyl)glucosamine + Lipid X => Lipid A disaccharide. UDP-2,3-bis(3-hydroxytetradecanoyl)glucosamine + Lipid X <=> UDP + Lipid A disaccharide (R04606, EC 2.4.1.182). Catalysed by lipid-A-disaccharide synthase: lpxB (ACNOGP_08240).
- Lipid A disaccharide => 2,3,2'3'-Tetrakis(3-hydroxytetradecanoyl)-D-glucosaminyl-1,6-beta-D-glucosamine 1,4'-bisphosphate. ATP + Lipid A disaccharide <=> ADP + 2,3,2'3'-Tetrakis(3-hydroxytetradecanoyl)-D-glucosaminyl-1,6-beta-D-glucosamine 1,4'-bisphosphate (R04657, EC 2.7.1.130). Catalysed by tetraacyldisaccharide 4'-kinase: lpxK (ACNOGP_20770).
